One subsystem of Path2Models BMID000000140786, a genome-scale metabolic model of Burkholderia phytofirmans (strain DSM 17436 / PsJN): 39 reactions and 53 genes.
The model assigns no subsystems; reactions are grouped by the KEGG pathway of their KEGG reaction, so a group may be only a fragment of its pathway. Arrows are two-way because the pipeline did not curate directions.

1. ATP:L-aspartate 4-phosphotransferase, EC 2.7.2.4
   ATP + L-aspartate(1-) <=> 4-phosphonato-L-aspartic acid(2-) + ADP  (intracellular)
   Genes: Bphyt_2506 or MetaCyc_GJEX_2532_MONOMER
   KEGG R00480

2. L-Aspartate-4-semialdehyde:NADP+ oxidoreductase (phosphorylating), EC 1.2.1.11
   H(+) + 4-phosphonato-L-aspartic acid(2-) + NADPH <=> L-aspartate 4-semialdehyde + NADP(+) + phosphate  (intracellular)
   Genes: Bphyt_6846 or MetaCyc_GJEX_6923_MONOMER
   KEGG R02291

3. L-Homoserine:NAD+ oxidoreductase, EC 1.1.1.3
   H(+) + NADH(2-) + L-aspartate 4-semialdehyde <=> L-homoserine zwitterion + NAD(+)  (intracellular)
   Genes: Bphyt_1806
   KEGG R01773

4. L-homoserine:NADP+ oxidoreductase, EC 1.1.1.3
   H(+) + L-aspartate 4-semialdehyde + NADPH <=> L-homoserine zwitterion + NADP(+)  (intracellular)
   Genes: Bphyt_1806 or MetaCyc_GJEX_1823_MONOMER
   KEGG R01775

5. Acetyl-CoA:L-homoserine O-acetyltransferase, EC 2.3.1.31
   CoA + O-acetyl-L-homoserine zwitterion <=> acetyl-CoA(4-) + L-homoserine zwitterion  (intracellular)
   Genes: Bphyt_0335 or MetaCyc_GJEX_336_MONOMER
   KEGG R01776

6. acetyl-CoA:L-serine O-acetyltransferase, EC 2.3.1.30
   CoA + O-acetyl-L-serine zwitterion <=> acetyl-CoA(4-) + L-serine  (intracellular)
   Genes: Bphyt_2515 or Bphyt_4287 or Bphyt_6012 or MetaCyc_GJEX_2541_MONOMER or MetaCyc_GJEX_4350_MONOMER
   KEGG R00586

7. L-Serine hydro-lyase, EC 4.3.1.17
   2-aminoacrylic acid + H2O <=> L-serine  (intracellular)
   Genes: Bphyt_3884 or Bphyt_5047
   KEGG R00590

8. L-serine hydro-lyase (adding homocysteine; L-cystathionine-forming), EC 4.2.1.22
   H2O + L-cystathionine dizwitterion <=> homocysteine zwitterion + L-serine  (intracellular)
   Genes: MetaCyc_GJEX_3031_MONOMER
   KEGG R01290

9. O4-succinyl-L-homoserine:hydrogen sulfide S-(3-amino-3-carboxypropyl)transferase, EC 2.5.1.-, 2.5.1.48, 4.2.99.9
   O-succinyl-L-homoserinate(1-) + hydrogen sulfide <=> homocysteine zwitterion + succinate(2-)  (intracellular)
   Genes: Bphyt_6834
   KEGG R01288

10. 5-Methyltetrahydrofolate:L-homocysteine S-methyltransferase, EC 2.1.1.13, 2.1.1.14
   L-methionine zwitterion + (6S)-5,6,7,8-tetrahydrofolate <=> homocysteine zwitterion + 5-methyltetrahydrofolate(2-)  (intracellular)
   Genes: Bphyt_0476 or Bphyt_0477 or Bphyt_5364 or MetaCyc_GJEX_478_MONOMER
   KEGG R00946

11. L-cystathionine L-homocysteine-lyase (deaminating; pyruvate-forming), EC 4.4.1.8
   H2O + L-cystathionine dizwitterion <=> homocysteine zwitterion + NH4(+) + pyruvate  (intracellular)
   Genes: Bphyt_1852 or MetaCyc_GJEX_1869_MONOMER
   KEGG R01286

12. 5-Methyltetrahydropteroyltri-L-glutamate:L-homocysteine S-methyltransferase, EC 2.1.1.14
   homocysteine zwitterion + 5-methyltetrahydropteroyltri-L-glutamate(4-) <=> tetrahydropteroyltri-L-glutamate(4-) + L-methionine zwitterion  (intracellular)
   Genes: Bphyt_5364 or Bphyt_0476 or Bphyt_0477 or MetaCyc_GJEX_5437_MONOMER
   KEGG R04405

13. R07396, EC 2.6.1.2, 2.6.1.42, 2.6.1.5, 2.6.1.57, 2.6.1.6, 2.6.1.73
   4-methylthio-2-oxobutanoate + L-glutamate <=> 2-oxoglutarate + L-methionine zwitterion  (intracellular)
   Genes: Bphyt_1395 or Bphyt_5384 or Bphyt_6526
   KEGG R07396

14. L-cysteate:2-oxoglutarate aminotransferase, EC 2.6.1.1
   2-oxoglutarate + L-cysteate(1-) <=> 3-sulfonatopyruvate(2-) + L-glutamate  (intracellular)
   Genes: MetaCyc_GJEX_794_MONOMER or MetaCyc_GJEX_1640_MONOMER or MetaCyc_GJEX_1407_MONOMER or MetaCyc_GJEX_5457_MONOMER or MetaCyc_GJEX_6596_MONOMER
   KEGG R02433

15. ATP:L-methionine S-adenosyltransferase, EC 2.5.1.6
   H2O + ATP + L-methionine zwitterion <=> diphosphate(3-) + S-adenosyl-L-methionine + phosphate  (intracellular)
   Genes: Bphyt_0351 or MetaCyc_GJEX_352_MONOMER
   KEGG R00177

16. S-Adenosyl-L-methionine:DNA (cytosine-5-)-methyltransferase, EC 2.1.1.37
   H(+) + a DNA 5-methylcytosine + S-adenosyl-L-homocysteine <=> DNA-Cytosines + S-adenosyl-L-methionine  (intracellular)
   Genes: Bphyt_1143 or Bphyt_1155 or MetaCyc_GJEX_1149_MONOMER or MetaCyc_GJEX_1162_MONOMER
   KEGG R04858

17. S-Adenosyl-L-methionine:L-homocysteine S-methyltransferase, EC 2.1.1.-, 2.1.1.10
   H(+) + S-adenosyl-L-homocysteine + L-methionine zwitterion <=> homocysteine zwitterion + S-adenosyl-L-methionine  (intracellular)
   Genes: Bphyt_0476 or Bphyt_0477 or Bphyt_5364 or MetaCyc_GJEX_479_MONOMER
   KEGG R00650

18. S-adenosyl-L-methionine carboxy-lyase [(5-deoxy-5-adenosyl)(3-aminopropyl)methylsulfonium-forming], EC 4.1.1.50
   H(+) + S-adenosyl-L-methionine <=> CO(2) + S-adenosylmethioninaminium  (intracellular)
   KEGG R00178

19. S-adenosylmethioninamine:putrescine 3-aminopropyltransferase, EC 2.5.1.16
   H(+) + spermidine(3+) + 5'-S-methyl-5'-thioadenosine <=> putrescine + S-adenosylmethioninaminium  (intracellular)
   Genes: Bphyt_3392 or MetaCyc_GJEX_3438_MONOMER
   KEGG R01920

20. S-adenosylmethioninamine:spermidine 3-aminopropyltransferase, EC 2.5.1.16, 2.5.1.22
   H(+) + 5'-S-methyl-5'-thioadenosine + spermine(4+) <=> spermidine(3+) + S-adenosylmethioninaminium  (intracellular)
   Genes: Bphyt_3392
   KEGG R02869

21. S-Adenosyl-L-homocysteine hydrolase, EC 3.3.1.1
   S-adenosyl-L-homocysteine + H2O <=> homocysteine zwitterion + adenosine  (intracellular)
   Genes: Bphyt_3758 or MetaCyc_GJEX_3820_MONOMER
   KEGG R00192

22. O-acetyl-L-homoserine:hydrogen sulfide S-(3-amino-3-carboxypropyl)transferase, EC 2.5.1.49, 4.2.99.10, 4.2.99.8
   O-acetyl-L-homoserine zwitterion + hydrogen sulfide <=> homocysteine zwitterion + acetate  (intracellular)
   Genes: Bphyt_2770 or MetaCyc_GJEX_2800_MONOMER
   KEGG R01287

23. O3-acetyl-L-serine:hydrogen-sulfide 2-amino-2-carboxyethyltransferase, EC 2.5.1.47, 2.5.1.49, 2.5.1.65, 4.2.99.8
   acetate + L-cysteine zwitterion <=> O-acetyl-L-serine zwitterion + hydrogen sulfide  (intracellular)
   Genes: Bphyt_2993 or MetaCyc_GJEX_3031_MONOMER
   KEGG R00897

24. O3-Acetyl-L-serine acetate-lyase (adding hydrogen sulfide), EC 2.5.1.47, 2.5.1.48
   H(+) + S-sulfo-L-cysteine + acetate <=> trioxidosulfanidosulfate(1-) + O-acetyl-L-serine zwitterion  (intracellular)
   Genes: Bphyt_2993 or MetaCyc_GJEX_3031_MONOMER
   KEGG R03132

25. 3-Mercaptopyruvate:cyanide sulfurtransferase, EC 2.8.1.2
   pyruvate + trioxidosulfanidosulfate(1-) <=> 3-mercaptopyruvate + HSO(3)(-)  (intracellular)
   Genes: Bphyt_6785
   KEGG R03105

26. O-acetyl-L-homoserine acetate-lyase (L-homocysteine forming), EC 2.5.1.49
   H(+) + thioredoxin + trioxidosulfanidosulfate(1-) + O-acetyl-L-homoserine zwitterion <=> homocysteine zwitterion + thioredoxin disulfide + acetate + HSO(3)(-)  (intracellular)
   Genes: Bphyt_2770
   KEGG R02026

27. Trimethylaminoacetate:L-homosysteine S-methyltransferase, EC 2.1.1.5
   homocysteine zwitterion + betaine <=> N,N-dimethylglycine zwitterion + L-methionine zwitterion  (intracellular)
   Genes: Bphyt_0476 or Bphyt_0477 or Bphyt_5364
   KEGG R02821

28. L-Methionine:oxygen oxidoreductase (deaminating), EC 1.4.3.2
   H2O + dioxygen + L-methionine zwitterion <=> NH4(+) + hydrogen peroxide + 4-methylthio-2-oxobutanoate  (intracellular)
   Genes: Bphyt_1395 or Bphyt_5384 or Bphyt_6526
   KEGG R00648

29. L-Cystine L-Cysteine-lyase (deaminating), EC 4.4.1.1, 4.4.1.8
   H2O + L-cystine zwitterion <=> NH4(+) + pyruvate + 3-disulfanyl-L-alanine zwitterion  (intracellular)
   Genes: Bphyt_1852
   KEGG R02408

30. L-Cysteine hydrogen-sulfide-lyase (deaminating; pyruvate-forming), EC 4.1.99.1, 4.4.1.1, 4.4.1.8
   H2O + L-cysteine zwitterion <=> H(+) + NH4(+) + pyruvate + hydrogen sulfide  (intracellular)
   Genes: Bphyt_1852
   KEGG R00782

31. L-cystathionine cysteine-lyase (deaminating; 2-oxobutanoate-forming), EC 4.4.1.1
   H2O + L-cystathionine dizwitterion <=> NH4(+) + 2-oxobutanoate + L-cysteine zwitterion  (intracellular)
   Genes: MetaCyc_GJEX_3031_MONOMER
   KEGG R01001

32. O-Succinyl-L-homoserine succinate-lyase (deaminating; 2-oxobutanoate-forming), EC 2.5.1.48, 4.2.99.9
   H(+) + H2O + O-succinyl-L-homoserinate(1-) <=> 2 H(+) + NH4(+) + 2-oxobutanoate + succinate(2-)  (intracellular)
   Genes: MetaCyc_GJEX_6911_MONOMER
   KEGG R00999

33. O-Succinyl-L-homoserine succinate-lyase (adding cysteine), EC 2.5.1.48, 4.2.99.9
   H(+) + succinate(2-) + L-cystathionine dizwitterion <=> L-cysteine zwitterion + O-succinyl-L-homoserinate(1-)  (intracellular)
   Genes: MetaCyc_GJEX_6911_MONOMER
   KEGG R03260

34. L-Cysteine:oxygen oxidoreductase, EC 1.13.11.20
   H(+) + 3-sulfino-L-alanine <=> dioxygen + L-cysteine zwitterion  (intracellular)
   Genes: MetaCyc_GJEX_1561_MONOMER or MetaCyc_GJEX_1622_MONOMER
   KEGG R00893

35. S-(5-deoxy-D-ribos-5-yl)-L-homocysteine homocysteine-lyase [(4S)-4,5-dihydroxypentan-2,3-dione-forming], EC 4.4.1.21
   homocysteine zwitterion + (S)-4,5-dihydroxypentane-2,3-dione <=> S-(5-deoxy-D-ribos-5-yl)-L-homocysteine zwitterion  (intracellular)
   KEGG R01291

36. S-Adenosyl-L-homocysteine homocysteinylribohydrolase, EC 3.2.2.9
   adenine + S-(5-deoxy-D-ribos-5-yl)-L-homocysteine zwitterion <=> S-adenosyl-L-homocysteine + H2O  (intracellular)
   Genes: Bphyt_2796 or MetaCyc_GJEX_2826_MONOMER
   KEGG R00194

37. Methylthioadenosine methylthioribohydrolase, EC 3.2.2.16, 3.2.2.9
   adenine + 5-S-methyl-5-thio-alpha-D-ribofuranose <=> 5'-S-methyl-5'-thioadenosine + H2O  (intracellular)
   Genes: Bphyt_2796
   KEGG R01401

38. 3-Sulfino-L-alanine 4-carboxy-lyase, EC 4.1.1.12
   H(+) + 3-sulfino-L-alanine <=> L-alanine zwitterion + sulfur dioxide  (intracellular)
   Genes: Bphyt_0790
   KEGG R00863

39. 5-Methylthio-5-deoxy-D-ribose-1-phosphate ketol-isomerase, EC 5.3.1.23
   S-methyl-5-thio-alpha-D-ribose 1-phosphate(2-) <=> S-methyl-5-thio-D-ribulose 1-phosphate(2-)  (intracellular)
   KEGG R04420

Genes: Bphyt_2506, MetaCyc_GJEX_2532_MONOMER, Bphyt_6846, MetaCyc_GJEX_6923_MONOMER, Bphyt_1806, MetaCyc_GJEX_1823_MONOMER, Bphyt_6834, Bphyt_1395, Bphyt_5384, Bphyt_6526, Bphyt_2796, Bphyt_3392, MetaCyc_GJEX_3438_MONOMER, Bphyt_0476, Bphyt_0477, Bphyt_5364, MetaCyc_GJEX_478_MONOMER, Bphyt_1852, MetaCyc_GJEX_1869_MONOMER, MetaCyc_GJEX_5437_MONOMER, Bphyt_0351, MetaCyc_GJEX_352_MONOMER, Bphyt_3758, MetaCyc_GJEX_3820_MONOMER, Bphyt_1143, Bphyt_1155, MetaCyc_GJEX_1149_MONOMER, MetaCyc_GJEX_1162_MONOMER, MetaCyc_GJEX_2826_MONOMER, Bphyt_2993, MetaCyc_GJEX_3031_MONOMER, Bphyt_2515, Bphyt_4287, Bphyt_6012, MetaCyc_GJEX_2541_MONOMER, MetaCyc_GJEX_4350_MONOMER, Bphyt_3884, Bphyt_5047, Bphyt_6785, Bphyt_0335, MetaCyc_GJEX_336_MONOMER, Bphyt_2770, MetaCyc_GJEX_2800_MONOMER, Bphyt_0790, MetaCyc_GJEX_479_MONOMER, MetaCyc_GJEX_794_MONOMER, MetaCyc_GJEX_1640_MONOMER, MetaCyc_GJEX_1407_MONOMER, MetaCyc_GJEX_5457_MONOMER, MetaCyc_GJEX_6596_MONOMER, MetaCyc_GJEX_1561_MONOMER, MetaCyc_GJEX_1622_MONOMER, MetaCyc_GJEX_6911_MONOMER

Subsystem: Cysteine and methionine metabolism